RNA degradation - Lutra lutra (Eurasian river otter)
KEGG pathway llv03018
Organism: Lutra lutra (Eurasian river otter) (Eukaryotes > Animals > Mammals > Carnivora)
Derived from the reference map by orthology, which does not show that the pathway is active here.
Class: Genetic Information Processing > Folding, sorting and degradation

Interactions and regulation (reference wiring, genes placed by orthology)
- PAN2 binds PAN3.
- PABPC1L2B group (PABPC1L2B, PABPC4L, PABPC1, PABPC4, PABPC1L, 125091301 [PABPC], 125108426 [PABPC]) binds BTG4 group (BTG4, BTG2, TOB1, BTG3, BTG1, TOB2, 125085216 [TOB]).
- PABPC1L2B group activates PAN3 by binding.
- PABPC1L2B group activates CNOT7/CNOT8.

Genes
- PFKL (125093473): ATP-dependent 6-phosphofructokinase, liver type [K00850; EC 2.7.1.11]
- PFKM (125107773): ATP-dependent 6-phosphofructokinase, muscle type isoform X1 [K00850; EC 2.7.1.11]
- PFKP (125107931): ATP-dependent 6-phosphofructokinase, platelet type isoform X1 [K00850; EC 2.7.1.11]
- PNPT1 (125108889): polyribonucleotide nucleotidyltransferase 1, mitochondrial isoform X1 [K00962; EC 2.7.7.8]
- PARN (125090679): poly(A)-specific ribonuclease PARN [K01148; EC 3.1.13.4]
- PNLDC1 (125101876): poly(A)-specific ribonuclease PNLDC1 [K01148; EC 3.1.13.4]
- ENO3 (125087161): beta-enolase [K01689; EC 4.2.1.11]
- ENO1 (125096898): alpha-enolase isoform X1 [K01689; EC 4.2.1.11]
- ENO2 (125106088): gamma-enolase [K01689; EC 4.2.1.11]
- TENT4B (125089179): terminal nucleotidyltransferase 4B isoform X1 [K03514; EC 2.7.7.19]
- TENT4A (125099806): LOW QUALITY PROTEIN: terminal nucleotidyltransferase 4A-like [K03514; EC 2.7.7.19]
- EXOSC9 (125093343): exosome complex component RRP45 [K03678]
- EXOSC2 (125083797): exosome complex component RRP4 [K03679]
- EXOSC3 (125083461): exosome complex component RRP40 [K03681]
- HSPA9 (125100016): stress-70 protein, mitochondrial isoform X1 [K04043]
- HSPD1 (125094970): 60 kDa heat shock protein, mitochondrial [K04077; EC 5.6.1.7]
- EXOSC1 (125085111): exosome complex component CSL4 [K07573]
- CNOT4 (125080396): CCR4-NOT transcription complex subunit 4 isoform X1 [K10643; EC 2.3.2.27]
- EXOSC4 (125097468): exosome complex component RRP41 [K11600]
- PAN2 (125106746): PAN2-PAN3 deadenylation complex catalytic subunit PAN2 isoform X1 [K12571; EC 3.1.13.4]
- PAN3 (125096243): PAN2-PAN3 deadenylation complex subunit PAN3 isoform X1 [K12572]
- CNOT3 (125088821): CCR4-NOT transcription complex subunit 3 isoform X1 [K12580]
- CNOT7 (125091963): CCR4-NOT transcription complex subunit 7 [K12581]
- CNOT8 (125101021): CCR4-NOT transcription complex subunit 8 isoform X1 [K12581]
- DCPS (125078120): LOW QUALITY PROTEIN: m7GpppX diphosphatase-like [K12584; EC 3.6.1.59]
- DIS3 (125094695): exosome complex exonuclease RRP44 [K12585; EC 3.1.13.-]
- EXOSC8 (125096332): exosome complex component RRP43 [K12586]
- EXOSC6 (125089912): exosome complex component MTR3 [K12587]
- EXOSC7 (125081427): exosome complex component RRP42 [K12589]
- EXOSC5 (125089692): exosome complex component RRP46 [K12590]
- EXOSC10 (125098277): exosome component 10 [K12591; EC 3.1.13.-]
- C1D (125109364): nuclear nucleic acid-binding protein C1D [K12592]
- MPHOSPH6 (125089093): M-phase phosphoprotein 6 isoform X1 [K12593]
- ZCCHC7 (125083124): zinc finger CCHC domain-containing protein 7 [K12597]
- MTREX (125099882): exosome RNA helicase MTR4 [K12598; EC 5.6.2.6]
- SKIC2 (125101521): helicase SKI2W isoform X1 [K12599; EC 5.6.2.6]
- SKIC3 (125100060): tetratricopeptide repeat protein 37 [K12600]
- SKIC8 (125103942): WD repeat-containing protein 61 [K12602]
- CNOT6L (125093887): CCR4-NOT transcription complex subunit 6-like isoform X1 [K12603; EC 3.1.13.4]
- CNOT6 (125100049): CCR4-NOT transcription complex subunit 6 isoform X1 [K12603; EC 3.1.13.4]
- CNOT1 (125089252): CCR4-NOT transcription complex subunit 1 isoform X1 [K12604]
- CNOT2 (125107888): LOW QUALITY PROTEIN: CCR4-NOT transcription complex subunit 2-like [K12605]
- CNOT9 (125095094): CCR4-NOT transcription complex subunit 9 isoform X1 [K12606]
- CNOT10 (125106830): CCR4-NOT transcription complex subunit 10 isoform X1 [K12607]
- DCP1A (125078751): mRNA-decapping enzyme 1A [K12610; EC 3.-.-.-]
- DCP1B (125107206): mRNA-decapping enzyme 1B-like [K12611; EC 3.-.-.-]
- DCP2 (125100597): m7GpppN-mRNA hydrolase isoform X1 [K12613; EC 3.6.1.62]
- DDX6 (125078329): probable ATP-dependent RNA helicase DDX6 [K12614; EC 5.6.2.7]
- EDC3 (125104670): enhancer of mRNA-decapping protein 3 [K12615]
- EDC4 (125088972): enhancer of mRNA-decapping protein 4 isoform X1 [K12616]
- PATL1 (125078680): protein PAT1 homolog 1 isoform X1 [K12617]
- XRN1 (125098217): 5'-3' exoribonuclease 1 isoform X1 [K12618; EC 3.1.13.-]
- XRN2 (125108702): 5'-3' exoribonuclease 2 isoform X1 [K12619; EC 3.1.13.-]
- LSM1 (125092753): U6 snRNA-associated Sm-like protein LSm1 [K12620]
- LSM2 (125102935): U6 snRNA-associated Sm-like protein LSm2 [K12621]
- 125082001: U6 snRNA-associated Sm-like protein LSm3 [K12622]
- 125082200: U6 snRNA-associated Sm-like protein LSm3 [K12622]
- 125099830: U6 snRNA-associated Sm-like protein LSm3 [K12622]
- 125101671: U6 snRNA-associated Sm-like protein LSm3 [K12622]
- LSM3 (125108223): U6 snRNA-associated Sm-like protein LSm3 [K12622]
- LSM4 (125082074): U6 snRNA-associated Sm-like protein LSm4 isoform X1 [K12623]
- 125087342: U6 snRNA-associated Sm-like protein LSm4 [K12623]
- LSM5 (125081359): U6 snRNA-associated Sm-like protein LSm5 [K12624]
- 125107117: U6 snRNA-associated Sm-like protein LSm5 [K12624]
- LSM6 (125093010): U6 snRNA-associated Sm-like protein LSm6 [K12625]
- LSM7 (125087210): U6 snRNA-associated Sm-like protein LSm7 [K12626]
- LSM8 (125081020): U6 snRNA-associated Sm-like protein LSm8 [K12627]
- 125091301: polyadenylate-binding protein 4-like isoform X1 [K13126]
- PABPC1L2B (125091853): polyadenylate-binding protein 1-like 2 [K13126]
- PABPC4L (125093391): polyadenylate-binding protein 4-like [K13126]
- PABPC1 (125097707): polyadenylate-binding protein 1 [K13126]
- PABPC4 (125097981): polyadenylate-binding protein 4 isoform X1 [K13126]
- PABPC1L (125108356): polyadenylate-binding protein 1-like [K13126]
- 125108426: LOW QUALITY PROTEIN: polyadenylate-binding protein 1-like [K13126]
- DHX36 (125099090): ATP-dependent DNA/RNA helicase DHX36 [K14442; EC 5.6.2.6]
- BTG4 (125079953): protein BTG4-like [K14443]
- 125085216: protein BTG3-like [K14443]
- BTG2 (125086138): protein BTG2 [K14443]
- TOB1 (125087598): protein Tob1 [K14443]
- BTG3 (125095417): protein BTG3 [K14443]
- BTG1 (125106811): protein BTG1 [K14443]
- TOB2 (125107087): protein Tob2 [K14443]
- 125083580: U8 snoRNA-decapping enzyme-like [K16855; EC 3.6.1.62, 3.6.1.64]
- NUDT16 (125104573): U8 snoRNA-decapping enzyme-like [K16855; EC 3.6.1.62, 3.6.1.64]
- DIS3L (125104167): DIS3-like exonuclease 1 isoform X1 [K18681; EC 3.1.13.-]
